Staphyloxanthin biosynthesis in Staphylococcus saprophyticus subsp. saprophyticus ATCC 15305 = NCTC 7292

Class: Carotenoid biosynthesis. Proteins placed by automatic annotation (unreviewed entries).

Sub-pathway: staphyloxanthin from farnesyl diphosphate
Step 1 of 5: 4,4'-diapophytoene synthase (EC 2.5.1.96). Genes: SSP1103 (Q49Y94)
  2 (2E,6E)-farnesyl diphosphate = 15-cis-4,4'-diapophytoene + 2 diphosphate [RHEA:31547]
